ataxia telangiectasia-mutated (ATM) signaling pathway
Ictidomys tridecemlineatus, Rat Genome Database Pathway Ontology annotations

The ataxia telangiectasia-mutated (ATM) serine/threonine kinase mediated signaling plays a major role in the response to DNA double strand breaks (DSB). Following lesion sensing by the MRN complex, ATM gets activated. Active ATM phosphorylates itself and targets resulting in triggering of  DNA repair, cell cycle checkpoint and signaling pathways. While ATM signaling is best documented for its role in DSB responses, evidence accumulates that it functions in a range of other, DNA damage unrelated, responses.

Identifier: PW:0001361
Synonyms: ATM signaling pathway
Parent terms: is a serine/threonine-specific kinase mediated signaling pathway; part of DNA damage response pathway
Evidence codes: ISO sequence orthology

Genes annotated directly (39):
- Eya3 (EYA transcriptional coactivator and phosphatase 3): ISO PMID:24002223
- Pias4 (protein inhibitor of activated STAT 4): ISO PMID:24002223
- Rad50 (RAD50 double strand break repair protein): ISO PMID:21533982
- Usp16 (ubiquitin specific peptidase 16): ISO PMID:24002223
- Nbn (nibrin): ISO PMID:21533982
- Otub1 (OTU deubiquitinase, ubiquitin aldehyde binding 1): ISO PMID:24002223
- Rnf168 (ring finger protein 168): ISO PMID:21533982
- Brcc3 (BRCA1/BRCA2-containing complex subunit 3): ISO PMID:24002223
- Ppp6c (protein phosphatase 6 catalytic subunit): ISO PMID:24002223
- L3mbtl1 (L3MBTL histone methyl-lysine binding protein 1): ISO PMID:24002223
- Tp53bp1 (tumor protein p53 binding protein 1): ISO PMID:24326623
- Baz1b (bromodomain adjacent to zinc finger domain 1B): ISO PMID:24002223
- Ubr5 (ubiquitin protein ligase E3 component n-recognin 5): ISO PMID:24002223
- Ppm1d (protein phosphatase, Mg2+/Mn2+ dependent 1D): ISO PMID:21533982
- Mdc1 (mediator of DNA damage checkpoint 1): ISO PMID:21533982
- Trip12 (thyroid hormone receptor interactor 12): ISO PMID:24002223
- Rnf40 (ring finger protein 40): ISO PMID:23532176
- Brca1 (BRCA1 DNA repair associated): ISO PMID:24326623
- Rnf20 (ring finger protein 20): ISO PMID:23532176
- Mre11 (MRE11 double strand break repair nuclease): ISO PMID:21533982
- Ppp5c (protein phosphatase 5 catalytic subunit): ISO PMID:21533982
- Ppp2ca (protein phosphatase 2 catalytic subunit alpha): ISO PMID:21533982
- Ppp4c (protein phosphatase 4 catalytic subunit): ISO PMID:24002223
- Usp44 (ubiquitin specific peptidase 44): ISO PMID:24002223
- Rnf4 (ring finger protein 4): ISO PMID:24002223
- Rnf8 (ring finger protein 8): ISO PMID:21533982
- H2ax (H2A.X variant histone): ISO PMID:21533982
- Atm (ATM serine/threonine kinase): ISO PMID:21533982
- Kat5 (lysine acetyltransferase 5): ISO PMID:21533982
- Kdm4a (lysine demethylase 4A): ISO PMID:24002223
- Vcp (valosin containing protein): ISO PMID:24002223
- Pwwp3a (PWWP domain containing 3A, DNA repair factor): ISO PMID:24326623
- Pias1 (protein inhibitor of activated STAT 1): ISO PMID:24002223
- Psmd14 (proteasome 26S subunit, non-ATPase 14): ISO PMID:24002223
- Rif1 (replication timing regulatory factor 1): ISO PMID:24326623
- Eya1 (EYA transcriptional coactivator and phosphatase 1): ISO PMID:24002223
- Usp3 (ubiquitin specific peptidase 3): ISO PMID:24002223
- Rbbp8 (RB binding protein 8, endonuclease): ISO PMID:24326623
- Ube2n (ubiquitin conjugating enzyme E2 N): ISO PMID:21533982
